Isopentenyl diphosphate biosynthesis via DXP pathway in Negativicoccus succinicivorans

Class: Isoprenoid biosynthesis. Proteins placed by automatic annotation (unreviewed entries).

Sub-pathway: isopentenyl diphosphate from 1-deoxy-D-xylulose 5-phosphate
Step 1 of 6: 1-deoxy-D-xylulose-5-phosphate reductoisomerase (EC 1.1.1.267). Genes: dxr (HNR45_000124, A0A841R3D3)
  2-C-methyl-D-erythritol 4-phosphate + NADP(+) = 1-deoxy-D-xylulose 5-phosphate + NADPH + H(+) [RHEA:13717]
Step 3 of 6: 4-(cytidine 5'-diphospho)-2-C-methyl-D-erythritol kinase (EC 2.7.1.148). Genes: ispE (HNR45_000586, A0A841R187)
  4-CDP-2-C-methyl-D-erythritol + ATP = 4-CDP-2-C-methyl-D-erythritol 2-phosphate + ADP + H(+) [RHEA:18437]
Step 4 of 6: 2-C-methyl-D-erythritol 2,4-cyclodiphosphate synthase (EC 4.6.1.12); 2-C-methyl-D-erythritol 4-phosphate cytidylyltransferase (EC 2.7.7.60). Genes: ispDF (HNR45_000141, A0A841R1Z7)
  4-CDP-2-C-methyl-D-erythritol 2-phosphate = 2-C-methyl-D-erythritol 2,4-cyclic diphosphate + CMP [RHEA:23864]
  2-C-methyl-D-erythritol 4-phosphate + CTP + H(+) = 4-CDP-2-C-methyl-D-erythritol + diphosphate [RHEA:13429]
Step 5 of 6: (E)-4-hydroxy-3-methylbut-2-enyl-diphosphate synthase (flavodoxin) (EC 1.17.7.3). Genes: ispG (HNR45_000126, A0A841QX17)
  (2E)-4-hydroxy-3-methylbut-2-enyl diphosphate + oxidized [flavodoxin] + H2O + 2 H(+) = 2-C-methyl-D-erythritol 2,4-cyclic diphosphate + reduced [flavodoxin] [RHEA:43604]
Step 6 of 6: 4-hydroxy-3-methylbut-2-enyl diphosphate reductase (EC 1.17.7.4). Genes: ispH (HNR45_000079, A0A841R1Q9)
  dimethylallyl diphosphate + 2 oxidized [2Fe-2S]-[ferredoxin] + H2O = (2E)-4-hydroxy-3-methylbut-2-enyl diphosphate + 2 reduced [2Fe-2S]-[ferredoxin] + 2 H(+) [RHEA:24825]
  isopentenyl diphosphate + 2 oxidized [2Fe-2S]-[ferredoxin] + H2O = (2E)-4-hydroxy-3-methylbut-2-enyl diphosphate + 2 reduced [2Fe-2S]-[ferredoxin] + 2 H(+) [RHEA:24488]
